Vancomycin resistance - Gemmatimonas aurantiaca
KEGG pathway gau01502
Organism: Gemmatimonas aurantiaca (Prokaryotes > Bacteria > Gemmatimonadota > Gemmatimonas)
Genes are placed on KEGG's reference pathway by orthology. The organism may not use every step.
Class: Human Diseases > Drug resistance: antimicrobial

[Genes]
* ddl (GAU_3895): D-alanine--D-alanine ligase [K01921; EC 6.3.2.4]
* alr (GAU_1449): alanine racemase [K01775; EC 5.1.1.1]
* murF (GAU_1424): UDP-N-acetylmuramoyl-tripeptide--D-alanyl-D-alanine ligase [K01929; EC 6.3.2.10]
* mraY (GAU_1425): phospho-N-acetylmuramoyl-pentapeptide-transferase [K01000; EC 2.7.8.13]
* murG (GAU_1428): UDP-N-acetylglucosamine--N-acetylmuramyl-(pentapeptide) pyrophosphoryl-undecaprenol N-acetylglucosamine transferase [K02563; EC 2.4.1.227]
* GAU_0546: hypothetical membrane protein [K18353]
